AGORA2 Bacteroides thetaiotaomicron 7330: Citric acid cycle
Organism: Bacteroides thetaiotaomicron 7330
16 reactions and 16 genes.

- Citrate <-> cis-Aconitate + Water in the cytosol. aconitase (half-reaction A, Citrate hydro-lyase) (EC 4.2.1.3), encoded by unknown gene and Bacteroides_thetaiotaomicron_7330__.RAST.CDS.991.
- cis-Aconitate + Water <-> Isocitrate in the cytosol. aconitase (half-reaction B, Isocitrate hydro-lyase) (EC 4.2.1.3), encoded by Bacteroides_thetaiotaomicron_7330__.RAST.CDS.991 and unknown gene.
- Isocitrate + Nicotinamide adenine dinucleotide <-> 2-Oxoglutarate + Carbon dioxide + Nicotinamide adenine dinucleotide - reduced in the cytosol. isocitrate dehydrogenase NAD (EC 1.1.1.41), no gene assigned.
- Isocitrate + Nicotinamide adenine dinucleotide phosphate <-> 2-Oxoglutarate + Carbon dioxide + Nicotinamide adenine dinucleotide phosphate - reduced in the cytosol. isocitrate dehydrogenase (NADP) (EC 1.1.1.42), no gene assigned.
- Carbon dioxide + Reduced ferredoxin + Succinyl-CoA <-> 2-Oxoglutarate + Coenzyme A + Oxidized ferredoxin + proton in the cytosol. 2-oxoglutarate synthase (rev) (EC 1.2.7.3), encoded by (Bacteroides_thetaiotaomicron_7330__.RAST.CDS.3137 or Bacteroides_thetaiotaomicron_7330__.RAST.CDS.246) or Bacteroides_thetaiotaomicron_7330__.RAST.CDS.3140 or (Bacteroides_thetaiotaomicron_7330__.RAST.CDS.245 or Bacteroides_thetaiotaomicron_7330__.RAST.CDS.3139) or Bacteroides_thetaiotaomicron_7330__.RAST.CDS.3136.
- Citrate + Coenzyme A + proton <-> Acetyl-CoA + Water + Oxaloacetate in the cytosol. Oxaloacetate synthase, reversible (EC 2.3.3.1, 2.3.3.3, 4.1.3.7), encoded by Bacteroides_thetaiotaomicron_7330__.RAST.CDS.993.
- L-malate + Nicotinamide adenine dinucleotide <-> proton + Nicotinamide adenine dinucleotide - reduced + Oxaloacetate in the cytosol. Malate Dehydrogenase (EC 1.1.1.299, 1.1.1.37), encoded by Bacteroides_thetaiotaomicron_7330__.RAST.CDS.4512 or Bacteroides_thetaiotaomicron_7330__.RAST.CDS.509.
- ATP + Oxaloacetate <-> ADP + Carbon dioxide + Phosphoenolpyruvate in the cytosol. phosphoenolpyruvate carboxykinase (EC 4.1.1.49), encoded by Bacteroides_thetaiotaomicron_7330__.RAST.CDS.294.
- Flavin adenine dinucleotide reduced + Ubiquinone-8 <-> Flavin adenine dinucleotide oxidized + Ubiquinol-8 in the cytosol. succinate dehyrdogenase (EC 1.3.99.1), encoded by Bacteroides_thetaiotaomicron_7330__.RAST.CDS.66 and Bacteroides_thetaiotaomicron_7330__.RAST.CDS.67.
- Fumarate + Menaquinol 8 -> Menaquinone 8 + Succinate in the cytosol. fumarate reductase (EC 1.3.99.1), encoded by Bacteroides_thetaiotaomicron_7330__.RAST.CDS.67 or (Bacteroides_thetaiotaomicron_7330__.RAST.CDS.66 and Bacteroides_thetaiotaomicron_7330__.RAST.CDS.67).
- Flavin adenine dinucleotide oxidized + Succinate <-> Flavin adenine dinucleotide reduced + Fumarate in the cytosol. succinate dehydrogenase (EC 1.3.5.2), encoded by Bacteroides_thetaiotaomicron_7330__.RAST.CDS.66 and Bacteroides_thetaiotaomicron_7330__.RAST.CDS.67 and unknown gene.
- 2-Demethylmenaquinol 8 + Fumarate -> 2-Demethylmenaquinone 8 + Succinate in the cytosol. fumarate reductase (EC 1.3.99.1), encoded by Bacteroides_thetaiotaomicron_7330__.RAST.CDS.67 or (Bacteroides_thetaiotaomicron_7330__.RAST.CDS.67 and Bacteroides_thetaiotaomicron_7330__.RAST.CDS.66).
- Ubiquinone-8 + Succinate -> Fumarate + Ubiquinol-8 in the cytosol. succinate dehydrogenase (irreversible) (EC 1.3.5.2), encoded by Bacteroides_thetaiotaomicron_7330__.RAST.CDS.67 or (Bacteroides_thetaiotaomicron_7330__.RAST.CDS.67 and Bacteroides_thetaiotaomicron_7330__.RAST.CDS.66).
- Fumarate + Ubiquinol-8 -> Ubiquinone-8 + Succinate in the cytosol. fumarate reductase (EC 1.3.99.1), no gene assigned.
- ATP + Coenzyme A + Succinate <-> ADP + hydrogenphosphate + Succinyl-CoA in the cytosol. succinyl-CoA synthetase (ADP-forming) (EC 6.2.1.5), encoded by Bacteroides_thetaiotaomicron_7330__.RAST.CDS.2491 and Bacteroides_thetaiotaomicron_7330__.RAST.CDS.2492.
- Fumarate + Water <-> L-malate in the cytosol. Fumarase (EC 4.2.1.2), encoded by Bacteroides_thetaiotaomicron_7330__.RAST.CDS.799.

Genes: Bacteroides_thetaiotaomicron_7330__.RAST.CDS.991, Bacteroides_thetaiotaomicron_7330__.RAST.CDS.67, Bacteroides_thetaiotaomicron_7330__.RAST.CDS.66, Bacteroides_thetaiotaomicron_7330__.RAST.CDS.799, Bacteroides_thetaiotaomicron_7330__.RAST.CDS.4512, Bacteroides_thetaiotaomicron_7330__.RAST.CDS.509, Bacteroides_thetaiotaomicron_7330__.RAST.CDS.993, Bacteroides_thetaiotaomicron_7330__.RAST.CDS.3137, Bacteroides_thetaiotaomicron_7330__.RAST.CDS.246, Bacteroides_thetaiotaomicron_7330__.RAST.CDS.3140, Bacteroides_thetaiotaomicron_7330__.RAST.CDS.245, Bacteroides_thetaiotaomicron_7330__.RAST.CDS.3139, Bacteroides_thetaiotaomicron_7330__.RAST.CDS.3136, Bacteroides_thetaiotaomicron_7330__.RAST.CDS.294, Bacteroides_thetaiotaomicron_7330__.RAST.CDS.2491, Bacteroides_thetaiotaomicron_7330__.RAST.CDS.2492